Glycogen biosynthesis in Pseudomonas paraeruginosa

Class: Glycan biosynthesis. Proteins placed by automatic annotation (unreviewed entries).

Member: starch synthase (EC 2.4.1.21). Genes: glgA (CSB93_4374, A0A2R3ILU2)
  [(1->4)-alpha-D-glucosyl](n) + ADP-alpha-D-glucose = [(1->4)-alpha-D-glucosyl](n+1) + ADP + H(+) [RHEA:18189]
Other members. Genes: glgB (CSB93_4386, A0A2R3IUS9)
